MapMan bin: Vesicle trafficking > exocytic trafficking > exocytosis regulation > regulatory protein (NERD1)
Species: Brassica oleracea
Database: MapMan bin assignment (PLAZA 5.0)
Identifier: 22.5.2.3
Parent bin: Vesicle trafficking > exocytic trafficking > exocytosis regulation

Genes assigned to this bin (2):
- BolC7t45128H
- BolC8t50252H
